3-deoxy-D-manno-octulosonate biosynthesis in Pedosphaera parvula Ellin514

Class: Carbohydrate biosynthesis. Proteins placed by automatic annotation (unreviewed entries).

Sub-pathway: 3-deoxy-D-manno-octulosonate from D-ribulose 5-phosphate
Step 2 of 3: 3-deoxy-8-phosphooctulonate synthase (EC 2.5.1.55). Genes: kdsA (Cflav_PD2934, B9XMN3)
  D-arabinose 5-phosphate + phosphoenolpyruvate + H2O = 3-deoxy-alpha-D-manno-2-octulosonate-8-phosphate + phosphate [RHEA:14053]
